Bacterial secretion system - Dietzia timorensis
KEGG pathway dtm03070
Organism: Dietzia timorensis (Prokaryotes > Bacteria > Actinomycetota > Dietzia)
Derived from the reference map by orthology, which does not show that the pathway is active here.
Class: Environmental Information Processing > Membrane transport

Gram-negative bacteria secrete a wide range of proteins whose functions include biogenesis of organelles, such as pilli and flagella, nutrient acquisition, virulence, and efflux of drugs and other toxins. Six distinct secretion systems have been shown to mediate protein export through the inner and outer membranes of Gram-negative bacteria. These pathways are highly conserved throughout the Gram-negative bacterial species. In Gram-positive bacteria, secreted proteins are commonly translocated across the single membrane by the Sec pathway or the two-arginine (Tat) pathway.

## Genes
* BJL86_1750: Protein translocase subunit SecD [K03072]
* BJL86_1749: Protein translocase subunit SecF [K03074]
* BJL86_2505: putative preprotein translocase subunit SecE [K03073]
* BJL86_1699: Protein-export membrane protein SecG [K03075]
* BJL86_2378: Protein translocase subunit SecY [K03076]
* BJL86_1751: Uncharacterized protein [K03210]
* BJL86_2719: Membrane protein insertase YidC [K03217]
* BJL86_3361: Membrane protein insertase YidC [K03217]
* BJL86_1033: Protein translocase subunit SecA [K03070; EC 7.4.2.8]
* BJL86_1524: Protein translocase subunit SecA 2 [K03070; EC 7.4.2.8]
* BJL86_1868: Signal recognition particle receptor FtsY [K03110]
* BJL86_1864: Signal recognition particle protein [K03106; EC 3.6.5.4]
* BJL86_1627: Sec-independent protein translocase protein TatA [K03116]
* BJL86_2025: Sec-independent protein translocase protein TatB [K03117]
* BJL86_1626: Sec-independent protein translocase protein TatC [K03118]
